Betaine biosynthesis via choline pathway in Rhizobium johnstonii 3841

Class: Amine and polyamine biosynthesis. Proteins placed by automatic annotation (unreviewed entries).

Other members. Genes: betI (RL1272, Q1MJU2)
